# Protein modification > glycosylation > O-linked glycosylation

Organism: Ananas comosus
Source: MapMan bin assignment (PLAZA 5.0)

Protein modification > glycosylation > O-linked glycosylation > hydroxyproline O-linked glycosylation (11):
LOC109718585 Aco026902 Aco011529 Aco020393 Aco006303 LOC109712180 Aco021472 LOC109719309 Aco026245 Aco012337 Aco002325

Protein modification > glycosylation > O-linked glycosylation > serine/threonine O-linked glycosylation (3):
Aco013495, Aco022136, LOC109718095

Identifier: 18.1.2
Parent bin: Protein modification > glycosylation
Child terms with annotated genes: Protein modification > glycosylation > O-linked glycosylation > hydroxyproline O-linked glycosylation (11); Protein modification > glycosylation > O-linked glycosylation > serine/threonine O-linked glycosylation (3)
